Protein translocation > nucleus
Aegilops tauschii, MapMan bin assignment (PLAZA 5.0)

Identifier: 23.5
Parent bin: Protein translocation
Child terms with annotated genes: Protein translocation > nucleus > nucleocytoplasmic transport (76)

Protein translocation > nucleus > nucleocytoplasmic transport (76):
- AET3Gv20740700
- AET2Gv20193300
- AET3Gv20946300
- AET5Gv20227500
- AET6Gv20767300
- AET6Gv20806600
- AET2Gv20164400
- AET1Gv20555100
- AET5Gv20668800
- AET3Gv20394500
- AET2Gv20201300
- AET6Gv20063200
- AET3Gv20891900
- AET5Gv20867300
- AET4Gv20502600
- AET2Gv20407200
- AET4Gv20551000
- AET3Gv20741200
- AET3Gv20303400
- AET3Gv20549300
- AET3Gv20293400
- AET3Gv20495900
- AET4Gv20304600
- AET7Gv20528700
- AET5Gv20563600
- AET1Gv20982600
- AET6Gv20291700
- AET3Gv20360300
- AET4Gv20597000
- AET1Gv20558200
- AET1Gv20402000
- AET4Gv20139200
- AET7Gv20869200
- AET2Gv20356000
- AET2Gv21293700
- AET5Gv20312200
- AET4Gv20700300
- AET6Gv20669900
- AET7Gv20382400
- AET3Gv20827200
- AET5Gv20110700
- AET2Gv20548700
- AET4Gv20411200
- AET1Gv20067900
- AET5Gv20367400
- AET6Gv20453500
- AET5Gv21220000
- AET1Gv20163800
- AET1Gv20557000
- AET3Gv20561400
- AET7Gv21005000
- AET3Gv20429200
- AET4Gv20406700
- AET7Gv20640000
- AET4Gv20600400
- AET1Gv20401100
- AET1Gv20124500
- AET5Gv20992700
- AET7Gv21079400
- AET1Gv20621000
- AET1Gv20253500
- AET5Gv20193200
- AET2Gv20176700
- AET2Gv20949700
- AET3Gv20657700
- AET3Gv20655400
- AET1Gv20816500
- AET4Gv20503800
- AET1Gv20075500
- AET5Gv20929100
- AET1Gv20163000
- AET4Gv20686100
- AET4Gv20071800
- AET5Gv20226600
- AET2Gv20619700
- AET2Gv20173700
